Mannose type O-glycan biosynthesis - Streptomyces armeniacus
KEGG pathway sarm00515
Organism: Streptomyces armeniacus (Prokaryotes > Bacteria > Actinomycetota > Streptomyces)
Projected from a reference pathway through KEGG orthologs, so not all of it need apply to this organism.
Class: Metabolism > Glycan biosynthesis and metabolism

Reactions:
- Dolichyl phosphate D-mannose + [Protein]-L-serine => (Man)1 (Ser/Thr)1. Dolichyl phosphate D-mannose + [Protein]-L-serine <=> Dolichyl phosphate + G13027 (R07620, EC 2.4.1.109). Catalysed by dolichyl-phosphate-mannose-protein mannosyltransferase: DVA86_33690.
